Target: Cdc37
Organism: Mus musculus (translated from human by orthology)
Evidence: text mining, prediction, high-throughput screens or automatic expansion of pathway diagrams; not curated as such by hand
Identifier: Q61081
Protein name: Hsp90 co-chaperone Cdc37

Text-mined or predicted regulation:
- Nfkb1 (Nuclear factor NF-kappa-B p105 subunit) acts on Cdc37 [Sparser; PMID 28289734]
- Transcription factors without a cited paper, each regulates transcription of Cdc37: Cebpa, E2f1, Egr1, Stat1, Znf263 [PAZAR, DoRothEA confidence D]; Creb1, Etv4 [RegNetwork, TRED, DoRothEA confidence D]; Creb3l1, Mxi1, Neurod1, Smad1, Zbtb7a [ReMap, DoRothEA confidence D]; Ctcf [PAZAR, ReMap, DoRothEA confidence B]; E2f4 [ARACNe-GTEx, PAZAR, DoRothEA confidence D]; Rad21 [ENCODE-proximal]
- Phosphorylation at Tyr4 by Nfkb1 [Sparser; PMID 28289734]
- Phosphorylation at Ser13 by Yes1 [REACH; PMID 28784328]
- Phosphorylation at Tyr299 by Nfkb1 [Sparser; PMID 28289734]